Protein lipoylation via endogenous pathway in Haloplanus vescus

Class: Protein modification. Proteins placed by automatic annotation (unreviewed entries).

Sub-pathway: protein N(6)-(lipoyl)lysine from octanoyl-[acyl-carrier-protein]
Step 2 of 2: lipoyl synthase (EC 2.8.1.8). Genes: lipA (SAMN04488065_2219, A0A1H3Z9E6)
  [[Fe-S] cluster scaffold protein carrying a second [4Fe-4S](2+) cluster] + N(6)-octanoyl-L-lysyl-[protein] + 2 oxidized [2Fe-2S]-[ferredoxin] + 2 S-adenosyl-L-methionine + 4 H(+) = [[Fe-S] cluster scaffold protein] + N(6)-[(R)-dihydrolipoyl]-L-lysyl-[protein] + 4 Fe(3+) + 2 hydrogen sulfide + 2 5'-deoxyadenosine + 2 L-methionine + 2 reduced [2Fe-2S]-[ferredoxin] [RHEA:16585]
